2-deoxy-D-ribose 1-phosphate degradation in Hymenobacter jejuensis

Class: Carbohydrate degradation. Proteins placed by automatic annotation (unreviewed entries).

Sub-pathway: D-glyceraldehyde 3-phosphate and acetaldehyde from 2-deoxy-alpha-D-ribose 1-phosphate
Step 2 of 2: deoxyribose-phosphate aldolase (EC 4.1.2.4). Genes: deoC (FHG12_11955, A0A5B8A272)
  2-deoxy-D-ribose 5-phosphate = D-glyceraldehyde 3-phosphate + acetaldehyde [RHEA:12821]
